Amino acid metabolism > biosynthesis > pyruvate family > pyruvate-derived amino acids > leucine > isopropylmalate isomerase heterodimer
Vaccinium macrocarpon, MapMan bin assignment (PLAZA 5.0)

Identifier: 4.1.3.2.5.2
Parent bin: Amino acid metabolism > biosynthesis > pyruvate family > pyruvate-derived amino acids > leucine
Child terms with annotated genes: Amino acid metabolism > biosynthesis > pyruvate family > pyruvate-derived amino acids > leucine > isopropylmalate isomerase heterodimer > large subunit (2)

Amino acid metabolism > biosynthesis > pyruvate family > pyruvate-derived amino acids > leucine > isopropylmalate isomerase heterodimer > large subunit (2):
vmacro08559 vmacro08560
